# Caprolactam degradation - Cedecea davisae
KEGG pathway cdav00930
Organism: Cedecea davisae (Prokaryotes > Bacteria > Enterobacteria > Cedecea)
The steps and any description are KEGG's general ones. This genome's genes are matched to them by orthology.
Only part of this genome's gene assignments is listed here.
Class: Metabolism > Xenobiotics biodegradation and metabolism

## Reactions
5-Carboxy-2-pentenoyl-CoA => (3S)-3-Hydroxyadipyl-CoA. 5-Carboxy-2-pentenoyl-CoA + H2O <=> (3S)-3-Hydroxyadipyl-CoA (R06942, EC 4.2.1.17). Catalysed by 3-hydroxyacyl-CoA dehydrogenase / enoyl-CoA hydratase / 3-hydroxybutyryl-CoA epimerase / enoyl-CoA isomerase: fadB (ACG1VR_21905).
(3S)-3-Hydroxyadipyl-CoA => 3-Oxoadipyl-CoA. (3S)-3-Hydroxyadipyl-CoA + NAD+ <=> 3-Oxoadipyl-CoA + NADH + H+ (R06941, EC 1.1.1.35). Catalysed by 3-hydroxyacyl-CoA dehydrogenase / enoyl-CoA hydratase / 3-hydroxybutyryl-CoA epimerase / enoyl-CoA isomerase: fadB.
